RNA processing > RNA surveillance > non-canonical RNA decapping and decay > decapping nuclease (DXO1)
Carica papaya, MapMan bin assignment (PLAZA 5.0)

Identifier: 16.4.3.1
Parent bin: RNA processing > RNA surveillance > non-canonical RNA decapping and decay

Genes assigned to this bin (1):
- Cpa.g.sc98.58
